Pantothenate/CoA biosynthesis in Geothrix oryzae Red222

Genome GCF_030295385.1 (Acidobacteriota); 7 of 13 orthologous groups present.

- PanB, Ketopantoate hydroxymethyltransferase (COG0413; EC 2.1.2.11): QUD34_RS13065 (WP_286354152.1, 287 aa)
- PanD, Aspartate 1-decarboxylase (COG0853; EC 4.1.1.11): QUD34_RS13085 (WP_286354156.1, 132 aa)
- GadA, Aspartate 1-decarboxylase (COG0076; EC 4.1.1.11): QUD34_RS10810 (WP_286353713.1, 471 aa), QUD34_RS11460 (WP_286353840.1, 478 aa)
- PanC, Pantothenate synthetase (pantoate--beta-alanine ligase, AMP-forming) (COG0414; EC 6.3.2.1): QUD34_RS13070 (WP_286354153.1, 296 aa)
- CoaBC, Phosphopantothenoylcysteine synthetase (COG0452; EC 4.1.1.36;EC 6.3.2.5): QUD34_RS08515 (WP_286353265.1, 402 aa)
- CoaD, Phosphopantetheine adenylyltransferase (COG0669; EC 2.7.7.3): QUD34_RS05885 (WP_286355667.1, 160 aa)
- CoaE, Dephospho-CoA kinase (COG0237; EC 2.7.1.24): QUD34_RS09120 (WP_286353384.1, 694 aa)
Not found in this genome: PanE (COG1893), aPPS (COG1701), CoaA (COG1072), PanK (COG5146), PoK (COG1829), CAB4 (COG1019)
